# Benzoate degradation - Caproicibacterium lactatifermentans
KEGG pathway clf00362
Organism: Caproicibacterium lactatifermentans (Prokaryotes > Bacteria > Clostridia > Caproicibacterium)
The steps and any description are KEGG's general ones. This genome's genes are matched to them by orthology.
Only part of this genome's gene assignments is listed here.
Class: Metabolism > Xenobiotics biodegradation and metabolism

Reactions:
* (S)-3-Hydroxybutanoyl-CoA => Acetoacetyl-CoA. (S)-3-Hydroxybutanoyl-CoA + NADP+ <=> Acetoacetyl-CoA + NADPH + H+ (R01976, EC 1.1.1.157). Catalysed by 3-hydroxybutyryl-CoA dehydrogenase: GJQ69_04200.
* Acetoacetyl-CoA => Acetyl-CoA. 2 Acetyl-CoA <=> CoA + Acetoacetyl-CoA (R00238, EC 2.3.1.9). Catalysed by acetyl-CoA C-acetyltransferase: GJQ69_04190.
